Atrazine degradation in Rhizobium esperanzae

Class: Xenobiotic degradation. Proteins placed by automatic annotation (unreviewed entries).

Sub-pathway: biuret from cyanurate
Step 1 of 1: cyanuric acid amidohydrolase (EC 3.5.2.15). Genes: GGE15_001146 (A0A7W6UIV8)
  cyanurate + H2O = 1-carboxybiuret + H(+) [RHEA:70363]
